# Non-homologous end-joining - Aspergillus niger (black aspergilli)
KEGG pathway ang03450
Organism: Aspergillus niger (black aspergilli) (Eukaryotes > Fungi > Ascomycetes > Eurotiomycetes)
Derived from the reference map by orthology, which does not show that the pathway is active here.
Only part of this genome's gene assignments is listed here.
Class: Genetic Information Processing > Replication and repair

## Genes
An11g10450: uncharacterized protein [K04799; EC 3.1.-.-]
An02g10370: uncharacterized protein [K10777; EC 6.5.1.1]
An03g02640: uncharacterized protein [K10777; EC 6.5.1.1]
An08g07330: uncharacterized protein [K10865]
An01g08180: uncharacterized protein [K10866; EC 3.6.-.-]
An15g02700: uncharacterized protein [K10884]
An07g05980: uncharacterized protein [K10885]
An01g03540: uncharacterized protein [K10887; EC 3.1.-.-]
An08g02440: uncharacterized protein [K10981; EC 2.7.7.7]
An12g04490: uncharacterized protein [K10981; EC 2.7.7.7]
